A KEGG organism pathway
Organism: Marivirga salinarum (Prokaryotes > Bacteria > Bacteroidota > Marivirga)
Derived from the reference map by orthology, which does not show that the pathway is active here.
Only part of this genome's gene assignments is listed here.

Reactions:
Daidzin => Daidzein. Daidzin + H2O <=> Daidzein + beta-D-Glucose (R13051, EC 3.2.1.21). Catalysed by beta-glucosidase: bglX (QYS49_23355), QYS49_36775.
Genistin => Genistein. Genistin + H2O <=> Genistein + beta-D-Glucose (R13052, EC 3.2.1.21). Catalysed by beta-glucosidase: bglX, QYS49_36775.
Isoquercitrin => Quercetin. Isoquercitrin + H2O <=> Quercetin + beta-D-Glucose (R13065, EC 3.2.1.21). Catalysed by beta-glucosidase: bglX, QYS49_36775.
Naringenin 7-O-beta-D-glucoside => Naringenin. Naringenin 7-O-beta-D-glucoside + H2O <=> Naringenin + beta-D-Glucose (R13081, EC 3.2.1.21). Catalysed by beta-glucosidase: bglX, QYS49_36775.

This pathway is Degradation of flavonoids - Marivirga salinarum.
KEGG pathway msaa00946
Class: Metabolism > Biosynthesis of other secondary metabolites
